One subsystem of Pantoea.stewartii_model (LanCong07/maize), a genome-scale metabolic model of Pantoea stewartii: 3 reactions.
The model file names no subsystems; reactions are grouped by the subsystem or pathway that their identifiers have in BiGG, VMH, KEGG or MetaCyc, so a group may be only a fragment of its pathway.

1. Tetrapeptide (LalaDgluMdapDala) transport via ABC system (periplasm)
   L-alanine-D-glutamate-meso-2,6-diaminoheptanedioate-D-alanine [periplasm] + ATP [cytosol] + H2O [cytosol] -> L-alanine-D-glutamate-meso-2,6-diaminoheptanedioate-D-alanine [cytosol] + ADP [cytosol] + H+ [cytosol] + Phosphate [cytosol]

2. UDP-N-acetylmuramate:L-alanyl-gamma-D-glutamyl-meso-diaminopimelate-D-alanine ligase
   L-alanine-D-glutamate-meso-2,6-diaminoheptanedioate-D-alanine + ATP + UDP-N-acetylmuramate -> ADP + H+ + Phosphate + UDP-N-acetylmuramoyl-L-alanyl-D-gamma-glutamyl-meso-2,6-diaminopimelate-D-alanine  (cytosol)

3. UDP-N-acetylmuramoyl-L-alanyl-D-gamma-glutamyl-meso-2,6-diaminopimelate-D-alanine L,D-carboxypeptidase
   H2O + UDP-N-acetylmuramoyl-L-alanyl-D-gamma-glutamyl-meso-2,6-diaminopimelate-D-alanine -> D-Alanine + UDP-N-acetylmuramoyl-L-alanyl-D-gamma-glutamyl-meso-2,6-diaminopimelate  (cytosol)

Subsystem: Murein Recycling